Organism: Eucalyptus grandis
Source: EgrandisCyc enzyme list, placed on PMN pathways by enzyme name (computationally predicted pathway/genome database)

Reactions in order:
1. β-carotene <=> 9-cis-β-carotene (EC 5.2.1.14)
   enzyme: beta-carotene isomerase, encoded by Eucgr.D01676, Eucgr.K03319, Eucgr.H01003
2. 9-cis-β-carotene + dioxygen => 9-cis-10'-apo-β-carotenal + β-ionone (EC 1.13.11.68)
   enzyme: 9-cis-beta-carotene 9',10'-cleavage dioxygenase, encoded by Eucgr.E01594
3. 9-cis-10'-apo-β-carotenal + 2 dioxygen => carlactone + (2E,4E,6E)-7-hydroxy-4-methylhepta-2,4,6-trienal (EC 1.13.11.69)
   no enzyme is linked to this step in the database
4. carlactone + dioxygen + an oxidized electron carrier => carlactone carboxylate + a reduced two electron carrier + H+
   no enzyme is linked to this step in the database
5. carlactone carboxylate + an oxidized electron carrier + H+ => (+)-5-deoxystrigol + a reduced two electron carrier
   no enzyme is linked to this step in the database

Genes (4): Eucgr.D01676, Eucgr.K03319, Eucgr.H01003, Eucgr.E01594

This is the pathway 5-deoxystrigol biosynthesis

Identifier: PWY-7101
Pathway class: Plant Hormone Biosynthesis
Linked pathways: β-carotene -> β-carotene biosynthesis
Evidence in the reference record: computational

Summary (from the reference record of this pathway):
General Background Strigolactones are plant hormones that stimulate the branching and growth of symbiotic arbuscular mycorrhizal fungi, but inhibit plant shoot branching. They promote the probability of establishment of a symbiotic association between the plant and the fungi. The first strigolactone ((+)-strigol) was described from Gossypium hirsutum (cotton) infected by the root parasitic weeds Striga (witchweed) (hence the name). It has been shown that the seeds of the parasites germinated only if they were exposed to stimulant molecules present in the root exudate of the host. Although the nature of strigol was not understood at the time, it was observed that it was active at hormonal levels [PMID 17780042]. Discovery of additional strigolactones from other plants followed, such as sorgolactone from Sorghum bicolor, alectrol from Vigna unguiculata and (+)-orobanchol from Trifolium pratense (red clover). The real purpose of strigolactones, which was understood 40 years after the discovery of strigol, is to promote the formation of symbiotic associations known as arbuscular mycorrhiza, which consist of close interaction between the plants roots and Glomeromycota fungi [PMID 15944706, 16574693]. Arbuscular mycorrhiza, which are found in more than 80% of higher plant species, are one of the most ancient symbioses of land plants. The fungi acquire and deliver nutrients to the plants, which in return provide the fungi with carbohydrates produced by photosynthesis [PMID 15944687]. The lactones induce extensive hyphal branching in germinating spores of the fungi, which increases the chance of contact with the root and subsequently infecting it. The branching phenomenon has been known for more than 30 years before the identity of the chemical signal that promotes it has been traced to strigolactone. Since strigolactones are very labile and active at concentrations as low as picomolar, they are active only in close proximity to potential host roots, ensuring successful interaction between the fungi and the roots. About This Pathway Although the involvement of several dioxygenases in the pathway has been found earlier, full understanding of the earlier steps of the pathway leading to strigolactones biosynthesis was obtained only in 2012 [PMID 22422982]. The first committed step is catalyzed by a β-carotene isomerase, which converts the all-trans version of β-carotene to 9-cis-β-carotene. A dioxygenase, encoded by the CCD7 gene, cleaves this molecule between the 10' and 9' positions, producing 9-cis-10'-apo-β-carotenal (and releasing β-ionone). The key enzyme of the pathway, encoded by the CCD8 gene, catalyzes a complex reaction that involves the incorporation of two oxygen molecules and complete rearrangement, resulting in carlactone, a precursor of strigolactones that already contains some of the important structural features [PMID 22422982]. While the later steps of the pathway are not known yet, it has been proposed that only two additional steps may be necessary to obtain the synthesis of (+)-5-deoxystrigol [PMID 22422982].
